Glycosphingolipid biosynthesis - ganglio series - Anarhichas minor (spotted wolffish)
KEGG pathway amir00604
Organism: Anarhichas minor (spotted wolffish) (Eukaryotes > Animals > Fishes > other Teleostei)
Projected from a reference pathway through KEGG orthologs, so not all of it need apply to this organism.
Only part of this genome's gene assignments is listed here.
Class: Metabolism > Glycan biosynthesis and metabolism

## Glycosphingolipid biosynthesis, ganglio series, LacCer => GT3 (module M00069, partly present)
1. Lactosylceramide => GM3. Reaction R05937.
2. GM3 => GD3. CMP-N-acetylneuraminate + GM3 <=> CMP + GD3 (R05940, EC 2.4.3.8). Catalysed by alpha-N-acetylneuraminate alpha-2,8-sialyltransferase (sialyltransferase 8A): st8sia1 (142971118).
3. GD3 => GT3. CMP-N-acetylneuraminate + GD3 <=> CMP + GT3 (R05947, EC 2.4.3.8). Catalysed by alpha-N-acetyl-neuraminate alpha-2,8-sialyltransferase (sialyltransferase 8E): st8sia5 (142946810); alpha-N-acetylneuraminate alpha-2,8-sialyltransferase (sialyltransferase 8A): st8sia1.

## Further reactions
  Lactosylceramide => GA2. UDP-N-acetyl-D-galactosamine + Lactosylceramide <=> UDP + GA2 (R05938, EC 2.4.1.92). Catalysed by (N-Acetylneuraminyl)-galactosylglucosylceramide N-acetylgalactosaminyltransferase: b4galnt1b (142970298).
  GA2 => Asialo-GM1. UDP-D-galactose + GA2 <=> UDP + Asialo-GM1 (R05956, EC 2.4.1.62). Catalysed by ganglioside galactosyltransferase: b3galt4 (142959060).
  GM1b => GD1c. CMP-N-acetylneuraminate + GM1b <=> CMP + GD1c (R05958). Catalysed by alpha-N-acetyl-neuraminate alpha-2,8-sialyltransferase (sialyltransferase 8E): st8sia5.
  GM3 => GM2. UDP-N-acetyl-D-galactosamine + GM3 <=> UDP + GM2 (R05939, EC 2.4.1.92). Catalysed by (N-Acetylneuraminyl)-galactosylglucosylceramide N-acetylgalactosaminyltransferase: b4galnt1b.
  GM2 => GM1. UDP-D-galactose + GM2 <=> UDP + GM1 (R05941, EC 2.4.1.62). Catalysed by ganglioside galactosyltransferase: b3galt4.
  GD1a => GT1a. CMP-N-acetylneuraminate + GD1a <=> CMP + GT1a (R05943, EC 2.4.3.-). Catalysed by alpha-N-acetyl-neuraminate alpha-2,8-sialyltransferase (sialyltransferase 8E): st8sia5.
  GM1 => GM2. GM1 + H2O <=> GM2 + D-Galactose (R06010, EC 3.2.1.23). Catalysed by beta-galactosidase: glb1 (142949570), 142949572.
  GD3 => GD2. UDP-N-acetyl-D-galactosamine + GD3 <=> UDP + GD2 (R05946, EC 2.4.1.92). Catalysed by (N-Acetylneuraminyl)-galactosylglucosylceramide N-acetylgalactosaminyltransferase: b4galnt1b.
  GD2 => GD1b. UDP-D-galactose + GD2 <=> UDP + GD1b (R05948, EC 2.4.1.62). Catalysed by ganglioside galactosyltransferase: b3galt4.
  GT1b => GQ1b. CMP-N-acetylneuraminate + GT1b <=> CMP + GQ1b (R05950, EC 2.4.99.-). Catalysed by alpha-N-acetyl-neuraminate alpha-2,8-sialyltransferase (sialyltransferase 8E): st8sia5.
  GT3 => GT2. UDP-N-acetyl-D-galactosamine + GT3 <=> UDP + GT2 (R05952, EC 2.4.1.92). Catalysed by (N-Acetylneuraminyl)-galactosylglucosylceramide N-acetylgalactosaminyltransferase: b4galnt1b.
  GT2 => GT1c. UDP-D-galactose + GT2 <=> UDP + GT1c (R05953, EC 2.4.1.62). Catalysed by ganglioside galactosyltransferase: b3galt4.
